MapMan bin: Cell cycle organisation > mitosis and meiosis > meiotic recombination > DNA strand exchange > RAD51c-XRCC3 accessory DSB repair heterodimer > component XRCC3
Species: Quercus lobata
Database: MapMan bin assignment (PLAZA 5.0)
Identifier: 13.3.5.4.3.2
Parent bin: Cell cycle organisation > mitosis and meiosis > meiotic recombination > DNA strand exchange > RAD51c-XRCC3 accessory DSB repair heterodimer

Genes assigned to this bin (1):
- XRCC3 (homolog of X-ray repair cross complementing 3 (XRCC3))
